Organism: Agaricus bisporus var. burnettii JB137-S8. Proteins placed by automatic annotation (unreviewed entries).

Sub-pathway: myo-inositol from D-glucose 6-phosphate
Step 1 of 2: inositol-3-phosphate synthase (EC 5.5.1.4). Genes: AGABI1DRAFT_113031 (K5XDH0)
  D-glucose 6-phosphate = 1D-myo-inositol 3-phosphate [RHEA:10716]
Step 2 of 2: inositol-phosphate phosphatase (EC 3.1.3.25). Genes: AGABI1DRAFT_31317 (K5Y7M7)
  a myo-inositol phosphate + H2O = myo-inositol + phosphate [RHEA:24056]

Pathway: myo-inositol biosynthesis (polyol metabolism) in Agaricus bisporus var. burnettii JB137-S8.
